Pathway: Pentose phosphate pathway - Flavobacterium commune
KEGG pathway fcm00030
Organism: Flavobacterium commune (Prokaryotes > Bacteria > Bacteroidota > Flavobacterium)
Genes are placed on KEGG's reference pathway by orthology. The organism may not use every step.
Class: Metabolism > Carbohydrate metabolism

The pentose phosphate pathway is a process of glucose turnover that produces NADPH as reducing equivalents and pentoses as essential parts of nucleotides. There are two different phases in the pathway. One is irreversible oxidative phase in which glucose-6P is converted to ribulose-5P by oxidative decarboxylation, and NADPH is generated. The other is reversible non-oxidative phase in which phosphorylated sugars are interconverted to generate xylulose-5P, ribulose-5P, and ribose-5P. Phosphoribosyl pyrophosphate (PRPP) formed from ribose-5P is an activated compound used in the biosynthesis of histidine and purine/pyrimidine nucleotides. This pathway map also shows the Entner-Doudoroff pathway where 6-P-gluconate is dehydrated and then cleaved into pyruvate and glyceraldehyde-3P.

Pentose phosphate pathway, non-oxidative phase, fructose-6P => ribose-5P (module M00007, complete in this genome):
Step 1: D-Fructose 6-phosphate + D-Glyceraldehyde 3-phosphate <=> D-Erythrose 4-phosphate + D-Xylulose 5-phosphate (R01067, EC 2.2.1.1). Catalysed by transketolase: BIW12_02515, BIW12_02520, BIW12_10465, BIW12_10470, BIW12_14895, BIW12_14900.
Step 2: D-Erythrose 4-phosphate + D-Fructose 6-phosphate <=> Sedoheptulose 7-phosphate + D-Glyceraldehyde 3-phosphate. Sedoheptulose 7-phosphate + D-Glyceraldehyde 3-phosphate <=> D-Erythrose 4-phosphate + D-Fructose 6-phosphate (R08575, EC 2.2.1.2). Catalysed by transaldolase: BIW12_14985.
Step 3: Sedoheptulose 7-phosphate + D-Glyceraldehyde 3-phosphate <=> D-Ribose 5-phosphate + D-Xylulose 5-phosphate (R01641, EC 2.2.1.1). Catalysed by transketolase: BIW12_02515, BIW12_02520, BIW12_10465, BIW12_10470, BIW12_14895, BIW12_14900.
Step 4: D-Xylulose 5-phosphate <=> D-Ribulose 5-phosphate. D-Ribulose 5-phosphate <=> D-Xylulose 5-phosphate (R01529, EC 5.1.3.1). Catalysed by ribulose-phosphate 3-epimerase: BIW12_09845.
Step 5: D-Ribulose 5-phosphate <=> D-Ribose 5-phosphate. D-Ribose 5-phosphate <=> D-Ribulose 5-phosphate (R01056, EC 5.3.1.6). Catalysed by ribose 5-phosphate isomerase A: BIW12_09120.

Pentose phosphate pathway (Pentose phosphate cycle) (module M00004, partly present):
Step 1: beta-D-Glucose 6-phosphate => D-Glucono-1,5-lactone 6-phosphate. Reaction R02736 or R10907. No gene is listed for this step.
Step 2: D-Glucono-1,5-lactone 6-phosphate => 6-Phospho-D-gluconate. D-Glucono-1,5-lactone 6-phosphate + H2O <=> 6-Phospho-D-gluconate (R02035, EC 3.1.1.31). Catalysed by 6-phosphogluconolactonase: BIW12_00640, BIW12_11050.
Step 3: 6-Phospho-D-gluconate => D-Ribulose 5-phosphate. Reaction R01528 or R10221. No gene is listed for this step.
Step 4: D-Ribulose 5-phosphate <=> D-Xylulose 5-phosphate. Reaction R01529 (BIW12_09845), as in step 4 of module M00007.
Step 5: From the product of step 3: D-Ribulose 5-phosphate <=> D-Ribose 5-phosphate. Reaction R01056 (BIW12_09120), as in step 5 of module M00007.
Step 6: D-Ribose 5-phosphate + D-Xylulose 5-phosphate <=> Sedoheptulose 7-phosphate + D-Glyceraldehyde 3-phosphate. Reaction R01641 (BIW12_02515, BIW12_02520, BIW12_10465, BIW12_10470, BIW12_14895, BIW12_14900), as in step 3 of module M00007.
Step 7: Sedoheptulose 7-phosphate + D-Glyceraldehyde 3-phosphate <=> D-Erythrose 4-phosphate + D-Fructose 6-phosphate. Reaction R08575 (BIW12_14985), as in step 2 of module M00007.
Step 8: D-Erythrose 4-phosphate + D-Xylulose 5-phosphate <=> D-Fructose 6-phosphate + D-Glyceraldehyde 3-phosphate. Reaction R01067 (BIW12_02515, BIW12_02520, BIW12_10465, BIW12_10470, BIW12_14895, BIW12_14900), as in step 1 of module M00007.
Step 9: D-Fructose 6-phosphate <=> alpha-D-Glucose 6-phosphate. alpha-D-Glucose 6-phosphate <=> D-Fructose 6-phosphate (R13199, EC 5.3.1.9). Catalysed by glucose-6-phosphate isomerase: BIW12_07370.
Step 10: alpha-D-Glucose 6-phosphate <=> beta-D-Glucose 6-phosphate (R02739, EC 5.3.1.9). Catalysed by glucose-6-phosphate isomerase: BIW12_07370.

Formaldehyde assimilation, ribulose monophosphate pathway (module M00345, partly present):
Step 1: D-Ribulose 5-phosphate + Formaldehyde <=> D-arabino-Hex-3-ulose 6-phosphate. Reaction R05338. No gene is listed for this step.
Step 2: D-arabino-Hex-3-ulose 6-phosphate <=> D-Fructose 6-phosphate. Reaction R05339. No gene is listed for this step.
Step 3: D-Fructose 6-phosphate => D-Fructose 1,6-bisphosphate. ATP + D-Fructose 6-phosphate <=> ADP + D-Fructose 1,6-bisphosphate (R00756, EC 2.7.1.11). Catalysed by 6-phosphofructokinase 1: BIW12_15115.
Step 4: D-Fructose 1,6-bisphosphate <=> D-Glyceraldehyde 3-phosphate. D-Fructose 1,6-bisphosphate <=> Glycerone phosphate + D-Glyceraldehyde 3-phosphate (R01068, EC 4.1.2.13). Catalysed by fructose-bisphosphate aldolase, class II: BIW12_04240.

Further reactions:
2-Dehydro-3-deoxy-6-phospho-D-gluconate <=> D-Glyceraldehyde 3-phosphate + Pyruvate (R05605, EC 4.1.2.14). Catalysed by 2-dehydro-3-deoxyphosphogluconate aldolase / (4S)-4-hydroxy-2-oxoglutarate aldolase: BIW12_10135.
D-Ribose 5-phosphate <=> 5-Phospho-alpha-D-ribose 1-diphosphate. ATP + D-Ribose 5-phosphate <=> AMP + 5-Phospho-alpha-D-ribose 1-diphosphate (R01049, EC 2.7.6.1). Catalysed by ribose-phosphate pyrophosphokinase: BIW12_05405.
2-Dehydro-3-deoxy-D-gluconate => 2-Dehydro-3-deoxy-6-phospho-D-gluconate. ATP + 2-Dehydro-3-deoxy-D-gluconate <=> ADP + 2-Dehydro-3-deoxy-6-phospho-D-gluconate (R01541, EC 2.7.1.45). Catalysed by 2-dehydro-3-deoxygluconokinase: BIW12_10130.
D-Glyceraldehyde 3-phosphate => 3-Phospho-D-glycerate. D-Glyceraldehyde 3-phosphate + NADP+ + H2O <=> 3-Phospho-D-glycerate + NADPH + H+ (R01058, EC 1.2.1.9). Catalysed by glyceraldehyde-3-phosphate dehydrogenase (NADP+): BIW12_00265.
D-Fructose 1,6-bisphosphate => D-Fructose 6-phosphate. D-Fructose 1,6-bisphosphate + H2O <=> D-Fructose 6-phosphate + Orthophosphate (R00762, EC 3.1.3.11). Catalysed by fructose-1,6-bisphosphatase I: BIW12_08060.
alpha-D-Glucose 6-phosphate <=> beta-D-Fructose 6-phosphate (R02740, EC 5.3.1.9). Catalysed by glucose-6-phosphate isomerase: BIW12_07370.
alpha-D-Ribose 1-phosphate <=> D-Ribose 5-phosphate (R01057, EC 5.4.2.2). Catalysed by phosphoglucomutase: BIW12_01540.
2-Deoxy-D-ribose 5-phosphate <=> D-Glyceraldehyde 3-phosphate. 2-Deoxy-D-ribose 5-phosphate <=> D-Glyceraldehyde 3-phosphate + Acetaldehyde (R01066, EC 4.1.2.4). Catalysed by deoxyribose-phosphate aldolase: BIW12_08740.

Other genes on the map:
BIW12_06515: ribose 5-phosphate isomerase

Modules complete in this genome:
PRPP biosynthesis, ribose-5P => PRPP (M00005)
Pentose phosphate pathway, non-oxidative phase, fructose-6P => ribose-5P (M00007)
Galacturonate degradation, bacteria, galacturonate => pyruvate + glyceraldehyde-3P (M00631)
